AGORA2 Eubacterium limosum DSM 20543: Pentose and glucuronate interconversions
Organism: Eubacterium limosum DSM 20543
3 reactions and 2 genes.

reaction | equation | compartment | EC | gene rule | PMID
Lacaldehyde reductase (R-propane-1,2-diol forming), NADPH | H+ + (R)-lactaldehyde + NADPH <-> (R)-propane-1,2-diol + NADP+ | cytosol | 1.1.1.21 | B2M23_RS02340 | -
L-ribulose-phosphate 4-epimerase | L-Ribulose 5-phosphate <-> D-xylulose 5-phosphate(2-) | cytosol | 5.1.3.4 | araD [B2M23_RS10605] | -
UDPglucoseNAD+ oxidoreductase | H2O + 2 NAD+ + UDPglucose <-> 3 H+ + 2 NADH + UDP-D-glucuronate | cytosol | 1.1.1.22 | - | -